Clusters of the STRING functional association network
Organism: Capsicum annuum

tRNA synthetases class I (E and Q), anti-codon binding domain, and Isoleucine-tRNA ligase: T459_29088, T459_17522, T459_33963, T459_26822, T459_16403
Mixed, incl. Protein of unknown function, DUF617, and Senescence regulator S40: T459_30307, T459_35804, T459_35336, T459_22621, T459_05229, T459_07005
Mixed, incl. Asymmetric cell division, and Cellular response to absence of light: T459_06612, ER5, T459_34436, T459_32561, T459_32036, T459_25341, T459_20930, T459_15931, T459_18512, T459_05027
Mixed, incl. Bundle sheath cell fate specification, and Cellular response to absence of light: T459_06612, T459_34436, T459_25341, T459_15931, T459_05027
Mostly uncharacterized, incl. GRAS domain family, and Basal part of cell: T459_22244, T459_21697, T459_15368, T459_24013, T459_10129, T459_12697, T459_10801, T459_13866, T459_19182, T459_19813, T459_35313, T459_32932, T459_30141, T459_31298, T459_31254, T459_28287, T459_28959, T459_21153, T459_21323, T459_22039, T459_19165, T459_19493, T459_16026, T459_16510, T459_17011, T459_13574, T459_11212, T459_13018, T459_08025, T459_10681
Mostly uncharacterized, incl. Gastrulation, and Basal part of cell: T459_22244, T459_10801, T459_13866, T459_19182, T459_35313, T459_30141, T459_31298, T459_31254, T459_28287, T459_28959, T459_21323, T459_19493, T459_16510, T459_11212, T459_13018, T459_08025
Mixed, incl. Protein CELLULOSE SYNTHASE INTERACTIVE 1/2/3, and NatB complex: T459_22244, T459_21323, T459_16510, T459_11212, T459_08025
Mixed, incl. Basal part of cell, and VQ motif-containing protein 8/17/18/20/21/25: T459_10801, T459_13866, T459_30141, T459_28287, T459_28959, T459_19493, T459_13018
Mixed, incl. Glycosyltransferase family 92, and Adaptor protein Cbl, N-terminal domain superfamily: T459_21697, T459_24013, T459_10129, T459_19813, T459_32932, T459_21153, T459_22039, T459_19165, T459_16026, T459_10681
Mixed, incl. Glycosyltransferase family 92, and Adaptor protein Cbl, N-terminal domain superfamily: T459_21697, T459_24013, T459_10129, T459_22039, T459_16026
tRNA synthetases class I (M), and Arginine-tRNA ligase: T459_24300, T459_33489, T459_23852, T459_15216, T459_10580
Mostly uncharacterized, incl. Protein of unknown function (DUF1218), and Plant protein of unknown function (DUF868): T459_02778, T459_33809, T459_01202, T459_01714, T459_26784, T459_21431, T459_06599, T459_18269, T459_35839, T459_35082, T459_33777, T459_32057, T459_29202, T459_29514, T459_29887, T459_30339, T459_30625, T459_28333, T459_28638, T459_25545, T459_24063, T459_24218, T459_24594, T459_14050, T459_11851, T459_09033, T459_10948, T459_03306, T459_03402, T459_03536, T459_03687, T459_03773, UPA25
Mostly uncharacterized, incl. Protein of unknown function (DUF1218), and Domain of unknown function (DUF3490): T459_02778, T459_33809, T459_01202, T459_21431, T459_06599, T459_18269, T459_35839, T459_35082, T459_32057, T459_29202, T459_29514, T459_29887, T459_30339, T459_30625, T459_28333, T459_24063, T459_24218, T459_24594, T459_14050, T459_11851, T459_10948, T459_03402, T459_03536, T459_03687, T459_03773
Mixed, incl. Protein of unknown function (DUF1218), and Domain of unknown function (DUF3490): T459_33809, T459_01202, T459_21431, T459_35839, T459_35082, T459_32057, T459_30339, T459_28333, T459_24218, T459_24594, T459_11851, T459_03536, T459_03687, T459_03773
Mixed, incl. Regulation of spore-bearing organ development, and F-box protein AUF1-like: T459_33809, T459_01202, T459_21431, T459_35082, T459_24594, T459_03687
Mixed, incl. Protein of unknown function (DUF1218), and Xylem development: T459_35839, T459_32057, T459_30339, T459_11851, T459_03773
Mixed, incl. FR47-like protein, and Response to xenobiotic stimulus: T459_02778, T459_06599, T459_18269, T459_29887, T459_30625, T459_24063, T459_14050, T459_10948
Mixed, incl. Epidermal patterning factor proteins, and RPM1-interacting protein 4/NOI4: T459_26784, T459_28638, T459_25545, T459_09033, T459_03306, UPA25
Mixed, incl. beta-N-acetylglucosaminylglycopeptide beta-1,4-galactosyltransferase activity, and Small auxin-up RNA: T459_21860, T459_33752, T459_32082, T459_25073, T459_03562, T459_19262, T459_35821, T459_33778, T459_33780, T459_32077, T459_28820, T459_28831, T459_26067, T459_26072, T459_22578, T459_19048, T459_19997, T459_09861, T459_05979, T459_01747
Mixed, incl. beta-N-acetylglucosaminylglycopeptide beta-1,4-galactosyltransferase activity, and Domain of unknown function (DUF3511): T459_21860, T459_33752, T459_32082, T459_25073, T459_03562, T459_19262, T459_35821, T459_33778, T459_28831, T459_26067, T459_22578, T459_19048, T459_19997, T459_05979, T459_01747
Mixed, incl. Glycosyltransferase family 92, and Domain of unknown function (DUF3511): T459_21860, T459_32082, T459_03562, T459_19262, T459_35821, T459_19997, T459_05979, T459_01747
Small auxin-up RNA, and No apical meristem (NAM) protein: T459_33780, T459_32077, T459_28820, T459_26072, T459_09861
Mostly uncharacterized, incl. Positive regulation of ubiquitin-protein transferase activity, and GAGA binding protein-like family: T459_07337, T459_35483, T459_34880, T459_34742, T459_33675, T459_30830, T459_27302, T459_28738, T459_22975, T459_24018, T459_19488, T459_20665, T459_17889, T459_18474, T459_11232, T459_09820, T459_02204, T459_03636
Mixed, incl. GAGA binding protein-like family, and Proteinase inhibitor I25, cystatin, conserved site: T459_07337, T459_33675, T459_30830, T459_22975, T459_19488, T459_17889, T459_02204
Leucine-tRNA ligase, and tRNA-binding domain: T459_21355, T459_05920, T459_05921, T459_02116, T459_02887
Mixed, incl. SBP domain, and Positive regulation of ubiquitin-protein transferase activity: T459_35483, T459_27302, T459_28738, T459_20665, T459_11232, T459_03636
Mixed, incl. Polyketide cyclase/dehydrase, and Terpene synthase, N-terminal domain superfamily: T459_24077, T459_23620, T459_25273, T459_25851, T459_24714, T459_34519, T459_33584, T459_33354, T459_28031, T459_28737, T459_25578, T459_24083, T459_24122, T459_24120, T459_21603, T459_19456, T459_04876
Mostly uncharacterized, incl. Uncharacterized membrane protein At3g27390-like, and BT1 family: T459_23620, T459_25273, T459_25851, T459_24714, T459_34519, T459_28031, T459_28737, T459_24083, T459_21603, T459_19456, T459_04876
Mixed, incl. Uncharacterized membrane protein At3g27390-like, and BT1 family: T459_25851, T459_24714, T459_28737, T459_24083, T459_19456, T459_04876
Mostly uncharacterized, incl. Early nodulin-like protein domain, and Alpha-Amylase Inhibitors (AAI), Lipid Transfer (LT) and Seed Storage (SS) Protein: T459_23854, T459_04391, T459_04793, T459_07104, T459_06644, T459_04237, T459_09172, T459_15193, T459_11938, T459_21569, T459_20189, T459_21943, T459_35786, T459_35572, T459_35452, T459_35350, T459_35250, T459_34679, T459_34504, T459_34304, T459_33653, T459_29262, T459_29263, T459_29386, T459_30305, T459_31231, T459_25631, T459_23270, T459_24071, T459_24286, T459_24407, T459_24443, T459_20700, T459_20805, T459_16700, T459_16701, T459_18515, T459_18527, T459_13573, T459_13998, T459_14265, T459_14269, T459_14782, T459_14977, T459_15508, T459_12328, T459_13369, T459_07241, T459_04326, T459_05060, T459_05491, T459_05833, T459_05955, T459_07077, T459_00023, T459_01485, T459_03587, T459_03629
Mostly uncharacterized, incl. Early nodulin-like protein domain, and Alpha-Amylase Inhibitors (AAI), Lipid Transfer (LT) and Seed Storage (SS) Protein: T459_23854, T459_04391, T459_04793, T459_06644, T459_04237, T459_09172, T459_15193, T459_11938, T459_21569, T459_35786, T459_35452, T459_35350, T459_35250, T459_34504, T459_29262, T459_29263, T459_30305, T459_25631, T459_24071, T459_24407, T459_24443, T459_20700, T459_20805, T459_16700, T459_18515, T459_18527, T459_13573, T459_13998, T459_14977, T459_13369, T459_07241, T459_05060, T459_05491, T459_05833, T459_05955, T459_01485, T459_03587
Mixed, incl. Alpha-Amylase Inhibitors (AAI), Lipid Transfer (LT) and Seed Storage (SS) Protein, and Early nodulin-like protein domain: T459_04793, T459_04237, T459_09172, T459_15193, T459_21569, T459_35786, T459_35350, T459_35250, T459_34504, T459_30305, T459_25631, T459_20700, T459_20805, T459_16700, T459_18515, T459_18527, T459_13573, T459_13998, T459_07241, T459_05491, T459_05833, T459_03587
Mixed, incl. Alpha-Amylase Inhibitors (AAI), Lipid Transfer (LT) and Seed Storage (SS) Protein, and Domain of unknown function DUF569: T459_04793, T459_09172, T459_15193, T459_35786, T459_35350, T459_35250, T459_34504, T459_30305, T459_25631, T459_20700, T459_20805, T459_16700, T459_18515, T459_18527, T459_13573, T459_05491, T459_05833
Mixed, incl. Domain of unknown function DUF569, and Uncharacterized GPI-anchored protein At1g61900-lke: T459_04793, T459_15193, T459_34504, T459_30305, T459_25631, T459_20700, T459_20805, T459_16700, T459_05491, T459_05833
Mixed, incl. Domain of unknown function DUF569, and Uncharacterized GPI-anchored protein At1g61900-lke: T459_04793, T459_20805, T459_16700, T459_05491, T459_05833
Mixed, incl. Early nodulin-like protein domain, and BURP domain-containing protein: T459_04237, T459_21569, T459_13998, T459_07241, T459_03587
Mostly uncharacterized, incl. BTB/POZ domain-containing protein, and Early nodulin-like protein domain: T459_23854, T459_04391, T459_06644, T459_29262, T459_29263, T459_24443, T459_14977, T459_13369, T459_05060, T459_05955, T459_01485
Mixed, incl. Phospholipase A1-II, and Microtubule polymerization: T459_24443, T459_14977, T459_13369, T459_05060, T459_05955, T459_01485
Mixed, incl. BTB/POZ domain-containing protein, and Early nodulin-like protein domain: T459_23854, T459_04391, T459_06644, T459_29262, T459_29263
Mixed, incl. Early nodulin-like protein domain, and Alpha-Amylase Inhibitors (AAI), Lipid Transfer (LT) and Seed Storage (SS) Protein: T459_07104, T459_20189, T459_21943, T459_35572, T459_34679, T459_34304, T459_33653, T459_29386, T459_31231, T459_23270, T459_24286, T459_16701, T459_14265, T459_14269, T459_14782, T459_15508, T459_12328, T459_04326, T459_07077, T459_00023, T459_03629
